Amino acid metabolism > glutamate group amino acid biosynthesis > glutamate-derived amino acids > ornithine > N-acetylglutamate kinase
Zea mays, MapMan bin assignment (MapMan store resource 537)

Identifier: 4.1.1.1.2
Parent bin: Amino acid metabolism > glutamate group amino acid biosynthesis > glutamate-derived amino acids > ornithine

Genes assigned to this bin (2):
- LOC100273023 (Acetylglutamate kinase chloroplastic)
- LOC100283064 (Acetylglutamate kinase)
